Pathway: Hepatitis C - Bos taurus (cow)
KEGG pathway bta05160
Organism: Bos taurus (cow) (Eukaryotes > Animals > Mammals > Artiodactyla)
Projected from a reference pathway through KEGG orthologs, so not all of it need apply to this organism.
Class: Human Diseases > Infectious disease: viral

Hepatitis C virus (HCV) is a major cause of chronic liver disease. The HCV employ several strategies to perturb host cell immunity. After invasion, HCV RNA genome functions directly as an mRNA in the cytoplasm of the host cell and forms membrane-associated replication complexes along with non-structural proteins. Viral RNA can trigger the RIG-I pathway and interferon production during this process. Translated HCV protein products regulate immune response to inhibit the action of interferon. HCV core and NS5A proteins appear to be the most important molecules with regulatory functions that modulate transcription, cellular proliferation, and apoptosis.

Interactions and regulation (reference wiring, genes placed by orthology)
Key: -> activation, -| inhibition, => induced expression, =| repressed expression, --- binding, -+- dissociation, ..> indirect effect, -/- lost interaction, ... state change.
2-5A -> OAS1Y group (OAS1Y, OAS2, OAS1X, OAS1Z); RNASEL
RIGI -> MAVS
MAVS -> CHUK/IKBKB/IKBKG (indirect effect)
MAVS --- TRAF3
TRAF3 -> the complex of TBK1 + IKBKE (indirect effect)
the complex of TBK1 + IKBKE -> IRF3/IRF7 (phosphorylation)
IRF3/IRF7 => IFNAC group (IFNAC, IFNA16, IFNAA, IFNAH, IFNAD, IFNAG, INFAF, IFNB1, IFNB3, 523244 [IFNA], 517108 [IFNA], 618947 [IFNA], 787343 [IFNA], 100335490 [IFNA], 783912 [IFNA], 617556 [IFNA], 132345931 [IFNA], 525550 [IFNB], 517016 [IFNB], 784525 [IFNB], 100848709 [IFNB], 616977 [IFNB], 112441480 [IFNB], 112447877 [IFNB], 112447878 [IFNB], 112447879 [IFNB], 112447880 [IFNB], 112441471 [IFNB]); IFNG; TNF; CXCL10
CHUK/IKBKB/IKBKG phosphorylates NFKBIA
NFKB1/RELA -+- NFKBIA
NFKB1/RELA => TNF; CXCL10
EIF2AK1 group (EIF2AK1, EIF2AK2, EIF2AK3, EIF2AK4) -> 100139670 [IFIT1]; EIF2S1
EIF2AK1 group -> CHUK/IKBKB/IKBKG (phosphorylation)
100139670 [IFIT1] -| EIF3E
TLR3 -> TICAM1
TICAM1 -> TRAF3; the complex of TRAF6/782032 [TRAF6] + RIPK1
IFNAC group -> the complex of IFNAR1 + IFNAR2
the complex of IFNAR1 + IFNAR2 --- JAK1/TYK2
JAK1/TYK2 -> STAT1/STAT2 (phosphorylation)
STAT1/STAT2 --- IRF9
IRF9 => OAS1Y group; EIF2AK1 group; 100139670 [IFIT1]; IRF7; MX1/MX2; RSAD2
SOCS3 -| STAT1/STAT2
EGF -> EGFR
EGFR --- GRB2
GRB2 --- SOS1/SOS2
SOS1/SOS2 -> HRAS group (HRAS, KRAS, NRAS, 100847184 [HRAS])
HRAS group -> BRAF/RAF1/ARAF
BRAF/RAF1/ARAF -> MAP2K1/MAP2K2/101905399 [MAP2K1]
MAP2K1/MAP2K2/101905399 [MAP2K1] -> MAPK1/MAPK3 (phosphorylation)
PIK3R2 group (PIK3R2, PIK3R3, PIK3R1, PIK3CA, PIK3CB, PIK3CD) -> Phosphatidylinositol-3,4,5-trisphosphate
Phosphatidylinositol-3,4,5-trisphosphate -> AKT2/AKT1/AKT3 (phosphorylation)
AKT2/AKT1/AKT3 -| GSK3B; BAD; CDKN1A (phosphorylation)
GSK3B -| CTNNB1
PPP2R1A group (PPP2R1A, PPP2R1B, PPP2R2A, PPP2R2B, PPP2R2C, PPP2CA, PPP2CB, 616695 [PPP2R1], 132344360 [PPP2R1]) -| STAT1/STAT2 (indirect effect)
PIAS1 -| STAT1/STAT2
YWHAZ group (YWHAZ, YWHAB, YWHAQ, YWHAE, YWHAH, YWHAG) -| BRAF/RAF1/ARAF
TNF -> TNFRSF1A
TNFRSF1A --- TRADD
TRADD -> TRAF2; FADD
TRAF2 -> CHUK/IKBKB/IKBKG (indirect effect)
CHUK/IKBKB/IKBKG -> NFKBIA
FADD -> CASP8
CASP8 -> BID; CASP3
BID -> BAX; BAK1
BAK1 -> CYCS group (CYCS, CYCT, 100847700 [CYC], 100847304 [CYC], 112447733 [CYC])
CYCS group -> CASP9
CASP9 -> CASP3
BAX -> CYCS group
TP53 => CDKN1A
CDKN1A -| CDK2/CDK4/CDK6
CDK2/CDK4/CDK6 -> RB1
RB1 -+- E2F1/E2F2/E2F3
PSME3/132344816 [PSME3] -> the complex of RXRA + NR1H3
the complex of RXRA + NR1H3 => CCND1; CDK4; MYC
the complex of RXRA + PPARA => CCND1; CDK4; MYC
FASLG -> FAS
FAS -> FADD
CFLAR -| CASP8
APAF1 --- CASP9

Genes
LDLR (281276): low-density lipoprotein receptor precursor [K12473]
SCARB1 (282346): scavenger receptor class B member 1 [K13885]
CD81 (511435): CD81 antigen [K06508]
CLDN2 (404089): claudin-2 [K06087]
CLDN3 (404153): claudin-3 [K06087]
CLDN4 (414921): claudin-4 [K06087]
CLDN1 (414922): claudin-1 [K06087]
CLDN18 (511460): claudin-18 precursor [K06087]
CLDN16 (282184): claudin-16 [K06087]
CLDN11 (508268): claudin-11 [K06087]
CLDN17 (512703): claudin-17 [K06087]
CLDN7 (512975): claudin-7 precursor [K06087]
CLDN19 (513034): claudin-19 [K06087]
CLDN5 (617453): claudin-5 [K06087]
CLDN14 (783180): claudin-14 [K06087]
CLDN6 (511318): claudin-6 [K06087]
CLDN23 (514634): claudin-23 [K06087]
CLDN15 (514998): claudin-15 [K06087]
CLDN8 (538761): claudin-8 [K06087]
CLDN10 (506545): claudin-10 isoform a precursor [K06087]
CLDN9 (617449): claudin-9 [K06087]
CLDN34 (100847650): claudin-34 [K06087]
CLDN25 (522679): putative claudin-25 [K06087]
CLDN24 (536739): claudin-22 [K06087]
CLDN20 (101907895): claudin-20 [K06087]
112444630: putative claudin-24 [K06087]
CLDN12 (538709): claudin-12 [K06087]
112446354: LOW QUALITY PROTEIN: claudin-12 [K06087]
OCLN (512405): occludin [K06088]
OAS1Y (654488): 2'-5'-oligoadenylate synthase 1 [K14216; EC 2.7.7.84]
OAS2 (529660): 2'-5'-oligoadenylate synthase 2 [K14216; EC 2.7.7.84]
OAS1X (347699): 2',5'-oligoadenylate synthetase 1, 40/46kDa [K14216; EC 2.7.7.84]
OAS1Z (519922): 2',5'-oligoadenylate synthetase 1 [K14216; EC 2.7.7.84]
RNASEL (100048947): 2-5A-dependent ribonuclease [K01165]
RIGI (504760): antiviral innate immune response receptor RIG-I isoform X1 [K12646; EC 5.6.2.6]
MAVS (618508): mitochondrial antiviral-signaling protein [K12648]
TRAF3 (506182): TNF receptor-associated factor 3 [K03174]
TBK1 (533141): serine/threonine-protein kinase TBK1 [K05410; EC 2.7.11.10]
IKBKE (533216): inhibitor of nuclear factor kappa-B kinase subunit epsilon [K07211; EC 2.7.11.10]
IRF3 (516979): interferon regulatory factor 3 [K05411]
IRF7 (100125591): interferon regulatory factor 7 [K09447]
IFNAC (281236): interferon alpha-C precursor [K05414]
IFNA16 (510726): interferon alpha-H [K05414]
523244: interferon alpha [K05414]
517108: interferon alpha [K05414]
618947: interferon alpha [K05414]
787343: interferon alpha [K05414]
IFNAA (515951): interferon alpha-A precursor [K05414]
IFNAH (100329207): interferon alpha-H precursor [K05414]
100335490: interferon alpha [K05414]
IFNAD (100329204): interferon alpha-D [K05414]
IFNAG (100329206): interferon alpha-G precursor [K05414]
INFAF (100329210): interferon alpha-F precursor [K05414]
783912: interferon alpha [K05414]
617556: interferon alpha [K05414]
132345931: interferon alpha [K05414]
IFNB1 (281845): interferon beta precursor [K05415]
525550: interferon beta [K05415]
517016: interferon beta [K05415]
784525: interferon beta [K05415]
IFNB3 (618946): interferon beta-3 precursor [K05415]
100848709: interferon beta [K05415]
616977: interferon beta [K05415]
112441480: interferon beta [K05415]
112447877: interferon beta [K05415]
112447878: interferon beta [K05415]
112447879: interferon beta [K05415]
112447880: interferon beta [K05415]
112441471: interferon beta [K05415]
IFNG (281237): interferon gamma precursor [K04687]
TLR3 (281535): toll-like receptor 3 precursor [K05401]
TICAM1 (510427): TIR domain-containing adapter molecule 1 [K05842]
TRAF6 (539124): TNF receptor-associated factor 6 [K03175; EC 2.3.2.27]
782032: LOW QUALITY PROTEIN: TNF receptor-associated factor 6-like [K03175; EC 2.3.2.27]
RIPK1 (504727): receptor-interacting serine/threonine-protein kinase 1 [K02861; EC 2.7.11.1]
CHUK (281073): inhibitor of nuclear factor kappa-B kinase subunit alpha [K04467; EC 2.7.11.10]
IKBKB (281854): inhibitor of nuclear factor kappa-B kinase subunit beta [K07209; EC 2.7.11.10]
IKBKG (281855): NF-kappa-B essential modulator [K07210]
NFKBIA (282291): NF-kappa-B inhibitor alpha [K04734]
NFKB1 (616115): nuclear factor NF-kappa-B p105 subunit [K02580]
RELA (508233): transcription factor p65 [K04735]
TNF (280943): tumor necrosis factor [K03156]
CXCL10 (615107): C-X-C motif chemokine 10 precursor [K12671]
EIF2AK1 (507689): eukaryotic translation initiation factor 2-alpha kinase 1 [K16194; EC 2.7.11.1]
EIF2AK2 (347700): interferon-induced, double-stranded RNA-activated protein kinase [K16195; EC 2.7.11.1]
EIF2AK3 (535820): eukaryotic translation initiation factor 2-alpha kinase 3 precursor [K08860; EC 2.7.11.1]
EIF2AK4 (513829): eIF-2-alpha kinase GCN2 isoform X2 [K16196; EC 2.7.11.1]
100139670: interferon-induced protein with tetratricopeptide repeats 1 isoform X3 [K14217]
EIF3E (534165): eukaryotic translation initiation factor 3 subunit E [K03250]
EIF2S1 (327694): eukaryotic translation initiation factor 2 subunit 1 [K03237]
STAT3 (508541): signal transducer and activator of transcription 3 [K04692]
SOCS3 (282081): suppressor of cytokine signaling 3 [K04696]
IFNAR1 (282257): interferon alpha/beta receptor 1 precursor [K05130]
IFNAR2 (282258): interferon alpha/beta receptor 2 precursor [K05131]
JAK1 (537201): tyrosine-protein kinase JAK1 [K11217; EC 2.7.10.2]
TYK2 (512484): non-receptor tyrosine-protein kinase TYK2 [K11219; EC 2.7.10.2]
STAT1 (510814): signal transducer and activator of transcription 1-alpha/beta [K11220]
STAT2 (511023): signal transducer and activator of transcription 2 [K11221]
IRF9 (509855): interferon regulatory factor 9 [K04693]
MX1 (280872): interferon-induced GTP-binding protein Mx1 [K14754]
MX2 (280873): interferon-induced GTP-binding protein Mx2 [K14754]
RSAD2 (506415): S-adenosylmethionine-dependent nucleotide dehydratase RSAD2 precursor [K15045]
616695: serine/threonine-protein phosphatase 2A 65 kDa regulatory subunit A alpha isoform [K03456]
PPP2R1A (535321): serine/threonine-protein phosphatase 2A 65 kDa regulatory subunit A alpha isoform [K03456]
PPP2R1B (100138150): serine/threonine-protein phosphatase 2A 65 kDa regulatory subunit A beta isoform isoform X4 [K03456]
132344360: serine/threonine-protein phosphatase 2A 65 kDa regulatory subunit A alpha isoform-like [K03456]
PPP2R2A (508045): serine/threonine-protein phosphatase 2A 55 kDa regulatory subunit B alpha isoform [K04354]
PPP2R2B (509290): serine/threonine-protein phosphatase 2A 55 kDa regulatory subunit B beta isoform [K04354]
PPP2R2C (782110): protein phosphatase 2, regulatory subunit B, gamma isoform X1 [K04354]
PPP2CA (282320): serine/threonine-protein phosphatase 2A catalytic subunit alpha isoform [K04382; EC 3.1.3.16]
PPP2CB (524361): serine/threonine-protein phosphatase 2A catalytic subunit beta isoform [K04382; EC 3.1.3.16]
PIAS1 (509231): E3 SUMO-protein ligase PIAS1 [K04706; EC 2.3.2.-]
EGF (530315): LOW QUALITY PROTEIN: pro-epidermal growth factor [K04357]
EGFR (407217): epidermal growth factor receptor [K04361; EC 2.7.10.1]
GRB2 (535298): growth factor receptor-bound protein 2 [K04364]
SOS1 (537682): son of sevenless homolog 1 isoform X1 [K03099]
SOS2 (100138040): son of sevenless homolog 2 [K03099]
HRAS (100298939): GTPase HRas isoform 1 [K02833]
100847184: GTPase HRas-like [K02833]
KRAS (541140): GTPase KRas [K07827]
NRAS (506322): GTPase NRas [K07828]
BRAF (536051): serine/threonine-protein kinase B-raf isoform X9 [K04365; EC 2.7.11.1]
RAF1 (521196): RAF proto-oncogene serine/threonine-protein kinase [K04366; EC 2.7.11.1]
ARAF (540421): serine/threonine-protein kinase A-Raf [K08845; EC 2.7.11.1]
YWHAZ (287022): 14-3-3 protein zeta/delta [K16197]
YWHAB (286863): 14-3-3 protein beta/alpha [K16197]
YWHAQ (768311): 14-3-3 protein theta [K16197]
YWHAE (282125): 14-3-3 protein epsilon [K06630]
YWHAH (282126): 14-3-3 protein eta [K16198]
YWHAG (286862): 14-3-3 protein gamma [K16198]
MAP2K1 (533199): dual specificity mitogen-activated protein kinase kinase 1 [K04368; EC 2.7.12.2]
101905399: LOW QUALITY PROTEIN: dual specificity mitogen-activated protein kinase kinase 1-like [K04368; EC 2.7.12.2]
MAP2K2 (510434): dual specificity mitogen-activated protein kinase kinase 2 [K04369; EC 2.7.12.2]
MAPK1 (327672): mitogen-activated protein kinase 1 [K04371; EC 2.7.11.24]
MAPK3 (531391): mitogen-activated protein kinase 3 [K04371; EC 2.7.11.24]
PIK3R2 (282308): phosphatidylinositol 3-kinase regulatory subunit beta [K02649]
PIK3R3 (286865): phosphatidylinositol 3-kinase regulatory subunit gamma [K02649]
PIK3R1 (282307): phosphatidylinositol 3-kinase regulatory subunit alpha [K02649]
PIK3CA (282306): phosphatidylinositol 4,5-bisphosphate 3-kinase catalytic subunit alpha isoform [K00922; EC 2.7.1.153]
PIK3CB (517948): phosphatidylinositol 4,5-bisphosphate 3-kinase catalytic subunit beta isoform [K00922; EC 2.7.1.153]
PIK3CD (504531): phosphatidylinositol 4,5-bisphosphate 3-kinase catalytic subunit delta isoform [K00922; EC 2.7.1.153]
AKT2 (534923): RAC-beta serine/threonine-protein kinase [K04456; EC 2.7.11.1]
AKT1 (280991): RAC-alpha serine/threonine-protein kinase [K04456; EC 2.7.11.1]
AKT3 (100137872): RAC-gamma serine/threonine-protein kinase [K04456; EC 2.7.11.1]
GSK3B (790875): glycogen synthase kinase-3 beta [K03083; EC 2.7.11.26]
CTNNB1 (539003): catenin beta-1 [K02105]
BAD (615013): bcl2-associated agonist of cell death [K02158]
CDKN1A (513497): cyclin-dependent kinase inhibitor 1 [K06625]
TP53 (281542): cellular tumor antigen p53 [K04451]
CDK2 (519217): cyclin-dependent kinase 2 [K02206; EC 2.7.11.22]
CDK4 (510618): cyclin-dependent kinase 4 [K02089; EC 2.7.11.22]
CDK6 (511754): cyclin-dependent kinase 6 [K02091; EC 2.7.11.22]
RB1 (534712): retinoblastoma-associated protein [K06618]
E2F1 (535369): transcription factor E2F1 [K17454]
E2F2 (617024): transcription factor E2F2 isoform X2 [K09389]
E2F3 (541184): transcription factor E2F3 [K06620]
TNFRSF1A (282527): tumor necrosis factor receptor superfamily member 1A precursor [K03158]
TRADD (504707): tumor necrosis factor receptor type 1-associated DEATH domain protein [K03171]
TRAF2 (512355): TNF receptor-associated factor 2 [K03173; EC 2.3.2.27]
FASLG (407111): tumor necrosis factor ligand superfamily member 6 [K04389]
FAS (282488): tumor necrosis factor receptor superfamily member 6 precursor [K04390]
FADD (493720): FAS-associated death domain protein [K02373]
CASP8 (507481): caspase-8 [K04398; EC 3.4.22.61]
CASP3 (408016): caspase-3 [K02187; EC 3.4.22.56]
CFLAR (497199): CASP8 and FADD-like apoptosis regulator [K04724]
BID (510373): BH3-interacting domain death agonist [K04726]
BAX (280730): apoptosis regulator BAX [K02159]
BAK1 (514090): bcl-2 homologous antagonist/killer [K14021]
CYCS (510767): cytochrome c [K08738]
CYCT (781996): cytochrome c 2 [K08738]
100847700: cytochrome c [K08738]
100847304: cytochrome c [K08738]
112447733: cytochrome c [K08738]
APAF1 (537782): apoptotic protease-activating factor 1 [K02084]
CASP9 (100140945): caspase-9 [K04399; EC 3.4.22.62]
PSME3 (100336105): proteasome activator complex subunit 3 isoform X2 [K06698]
132344816: proteasome activator complex subunit 3-like [K06698]
RXRA (507554): retinoic acid receptor RXR-alpha [K08524]
PPARA (281992): peroxisome proliferator-activated receptor alpha [K07294]
NR1H3 (507176): oxysterols receptor LXR-alpha [K08536]
CCND1 (524530): G1/S-specific cyclin-D1 [K04503]
MYC (511077): myc proto-oncogene protein [K04377]

Compounds on the reference map, across all species
Phosphatidylinositol-3,4,5-trisphosphate; 2-5A

Related pathways
PPAR signaling pathway; MAPK signaling pathway; Endocytosis; Apoptosis; Cell adhesion molecules; Toll-like receptor signaling pathway; RIG-I-like receptor signaling pathway; JAK-STAT signaling pathway; TNF signaling pathway

References
Hassan M et al. Hepatitis C virus-host interactions: Etiopathogenesis and therapeutic strategies. World J Exp Med 2:7-25 (2012) doi:10.5493/wjem.v2.i2.7
Yamauchi Y and Helenius A. Virus entry at a glance. J Cell Sci 126:1289-95 (2013) doi:10.1242/jcs.119685
Feneant L et al. CD81 and hepatitis C virus (HCV) infection. Viruses 6:535-72 (2014) doi:10.3390/v6020535
Dubuisson J et al. Early steps of the hepatitis C virus life cycle. Cell Microbiol 10:821-7 (2008) doi:10.1111/j.1462-5822.2007.01107.x
Liang TJ and Ghany MG. Current and future therapies for hepatitis C virus infection. N Engl J Med 368:1907-17 (2013) doi:10.1056/NEJMra1213651
Scheel TK and Rice CM. Understanding the hepatitis C virus life cycle paves the way for highly effective therapies. Nat Med 19:837-49 (2013) doi:10.1038/nm.3248
Holmes JA and Thompson AJ. Interferon-free combination therapies for the treatment of hepatitis C: current insights. Hepat Med 7:51-70 (2015) doi:10.2147/HMER.S55864
Taguchi T et al. Hepatitis C virus NS5A protein interacts with 2',5'-oligoadenylate synthetase and inhibits antiviral activity of IFN in an IFN sensitivity-determining region-independent manner. J Gen Virol 85:959-69 (2004) doi:10.1099/vir.0.19513-0
Horner SM and Gale M Jr. Intracellular innate immune cascades and interferon defenses that control hepatitis C virus. J Interferon Cytokine Res 29:489-98 (2009) doi:10.1089/jir.2009.0063
Lemon SM. Induction and evasion of innate antiviral responses by hepatitis C virus. J Biol Chem 285:22741-7 (2010) doi:10.1074/jbc.R109.099556
Horner SM and Gale M Jr. Regulation of hepatic innate immunity by hepatitis C virus. Nat Med 19:879-88 (2013) doi:10.1038/nm.3253
Ortega-Prieto AM and Dorner M. Immune Evasion Strategies during Chronic Hepatitis B and C Virus Infection. Vaccines (Basel) 5:E24 (2017) doi:10.3390/vaccines5030024
Yang DR and Zhu HZ. Hepatitis C virus and antiviral innate immunity: who wins at tug-of-war? World J Gastroenterol 21:3786-800 (2015) doi:10.3748/wjg.v21.i13.3786
Gale M Jr and Foy EM. Evasion of intracellular host defence by hepatitis C virus. Nature 436:939-45 (2005) doi:10.1038/nature04078
Bode JG et al. Subversion of innate host antiviral strategies by the hepatitis C virus. Arch Biochem Biophys 462:254-65 (2007) doi:10.1016/j.abb.2007.03.033
Panteva M et al. Hepatitis viruses and the MAPK pathway: is this a survival strategy? Virus Res 92:131-40 (2003) doi:10.1016/S0168-1702(02)00356-8
Pang R et al. Molecular pathways in hepatocellular carcinoma. Cancer Lett 240:157-69 (2006) doi:10.1016/j.canlet.2005.08.031
Macdonald A and Harris M. Hepatitis C virus NS5A: tales of a promiscuous protein. J Gen Virol 85:2485-502 (2004) doi:10.1099/vir.0.80204-0
He Y et al. HCV NS5A: A Multifunctional Regulator of Cellular Pathways and Virus Replication Hepatitis C Viruses: Genomes and Molecular Biology (2006)
Lan KH et al. HCV NS5A interacts with p53 and inhibits p53-mediated apoptosis. Oncogene 21:4801-11 (2002) doi:10.1038/sj.onc.1205589
Majumder M et al. Hepatitis C virus NS5A protein impairs TNF-mediated hepatic apoptosis, but not by an anti-FAS antibody, in transgenic mice. Virology 294:94-105 (2002) doi:10.1006/viro.2001.1309
Hassan M et al. Activation of RB/E2F signaling pathway is required for the modulation of hepatitis C virus core protein-induced cell growth in liver and non-liver cells. Cell Signal 16:1375-85 (2004) doi:10.1016/j.cellsig.2004.04.005
Kwun HJ et al. p53-dependent transcriptional repression of p21(waf1) by hepatitis C virus NS3. J Gen Virol 82:2235-41 (2001) doi:10.1099/0022-1317-82-9-2235
Yamanaka T et al. Innate form of HCV core protein plays an important role in the localization and the function of HCV core protein. Biochem Biophys Res Commun 294:521-7 (2002) doi:10.1016/S0006-291X(02)00507-7
Lim EJ et al. Enhanced apoptosis in post-liver transplant hepatitis C: effects of virus and immunosuppressants. World J Gastroenterol 18:2172-9 (2012) doi:10.3748/wjg.v18.i18.2172
Fischer R et al. Hepatitis C virus infection and apoptosis. World J Gastroenterol 13:4865-72 (2007) doi:10.3748/wjg.v13.i36.4865
Saito K et al. Hepatitis C virus core protein inhibits tumor necrosis factor alpha-mediated apoptosis by a protective effect involving cellular FLICE inhibitory protein. J Virol 80:4372-9 (2006) doi:10.1128/JVI.80.9.4372-4379.2006
Koike K. Steatosis, liver injury, and hepatocarcinogenesis in hepatitis C viral infection. J Gastroenterol 44 Suppl 19:82-8 (2009) doi:10.1007/s00535-008-2276-4
Tanaka N et al. Hepatitis C virus core protein induces spontaneous and persistent activation of peroxisome proliferator-activated receptor alpha in transgenic mice: implications for HCV-associated hepatocarcinogenesis. Int J Cancer 122:124-31 (2008) doi:10.1002/ijc.23056
Tan A et al. Viral hepatocarcinogenesis: from infection to cancer. Liver Int 28:175-88 (2008) doi:10.1111/j.1478-3231.2007.01652.x
